A KEGG organism pathway
Organism: Castor canadensis (American beaver) (Eukaryotes > Animals > Mammals > Rodents)
The steps and any description are KEGG's general ones. This genome's genes are matched to them by orthology.

[Reaction sequence 1]
1. Lactosylceramide => GM3. CMP-N-acetylneuraminate + Lactosylceramide <=> CMP + GM3 (R05937, EC 2.4.3.9). Catalysed by lactosylceramide alpha-2,3-sialyltransferase (sialyltransferase 9): St3gal5 (109696130).
2. GM3 => GD3. CMP-N-acetylneuraminate + GM3 <=> CMP + GD3 (R05940, EC 2.4.3.8). Catalysed by alpha-N-acetylneuraminate alpha-2,8-sialyltransferase (sialyltransferase 8A): St8sia1 (109700114).
3. GD3 => GT3. CMP-N-acetylneuraminate + GD3 <=> CMP + GT3 (R05947, EC 2.4.3.8). Catalysed by alpha-N-acetyl-neuraminate alpha-2,8-sialyltransferase (sialyltransferase 8E): St8sia5 (109690058); alpha-N-acetylneuraminate alpha-2,8-sialyltransferase (sialyltransferase 8A): St8sia1.

[Further reactions]
Lactosylceramide => GA2. UDP-N-acetyl-D-galactosamine + Lactosylceramide <=> UDP + GA2 (R05938, EC 2.4.1.92). Catalysed by (N-Acetylneuraminyl)-galactosylglucosylceramide N-acetylgalactosaminyltransferase: B4galnt1 (109686096).
GA2 => Asialo-GM1. UDP-D-galactose + GA2 <=> UDP + Asialo-GM1 (R05956, EC 2.4.1.62). Catalysed by ganglioside galactosyltransferase: B3galt4 (109686699).
Asialo-GM1 => GM1b. CMP-N-acetylneuraminate + Asialo-GM1 <=> CMP + GM1b (R05957, EC 2.4.3.2). Catalysed by beta-galactoside alpha-2,3-sialyltransferase (sialyltransferase 4A): St3gal1 (109693253); beta-galactoside alpha-2,3-sialyltransferase (sialyltransferase 4B): St3gal2 (109684988).
GM1b => GD1c. CMP-N-acetylneuraminate + GM1b <=> CMP + GD1c (R05958). Catalysed by alpha-N-acetyl-neuraminate alpha-2,8-sialyltransferase (sialyltransferase 8E): St8sia5.
GM1b => GD1a. CMP-N-acetylneuraminate + GM1b <=> CMP + GD1a (R05959, EC 2.4.3.7). Catalysed by N-acetylgalactosaminide alpha-2,6-sialyltransferase (sialyltransferase 7C): St6galnac3 (109674707); N-acetylgalactosaminide alpha-2,6-sialyltransferase (sialyltransferase 7D): St6galnac4 (109686789); N-acetylgalactosaminide alpha-2,6-sialyltransferase (sialyltransferase 7E): St6galnac5 (109682228); N-acetylgalactosaminide alpha-2,6-sialyltransferase (sialyltransferase 7F): St6galnac6 (109686788).
GM3 => GM2. UDP-N-acetyl-D-galactosamine + GM3 <=> UDP + GM2 (R05939, EC 2.4.1.92). Catalysed by (N-Acetylneuraminyl)-galactosylglucosylceramide N-acetylgalactosaminyltransferase: B4galnt1.
GM2 => GM1. UDP-D-galactose + GM2 <=> UDP + GM1 (R05941, EC 2.4.1.62). Catalysed by ganglioside galactosyltransferase: B3galt4.
GM1 => GD1a. CMP-N-acetylneuraminate + GM1 <=> CMP + GD1a (R05942, EC 2.4.3.2). Catalysed by beta-galactoside alpha-2,3-sialyltransferase (sialyltransferase 4A): St3gal1; beta-galactoside alpha-2,3-sialyltransferase (sialyltransferase 4B): St3gal2.
GD1a => GT1a. CMP-N-acetylneuraminate + GD1a <=> CMP + GT1a (R05943, EC 2.4.3.-). Catalysed by alpha-N-acetyl-neuraminate alpha-2,8-sialyltransferase (sialyltransferase 8E): St8sia5.
GD1a => GT1aalpha. CMP-N-acetylneuraminate + GD1a <=> CMP + GT1aalpha (R05945). Catalysed by N-acetylgalactosaminide alpha-2,6-sialyltransferase (sialyltransferase 7F): St6galnac6.
GM1 => GM2. GM1 + H2O <=> GM2 + D-Galactose (R06010, EC 3.2.1.23). Catalysed by beta-galactosidase: Glb1 (109693698).
GM2 => GM3. GM2 + H2O <=> GM3 + N-Acetyl-D-galactosamine (R06004, EC 3.2.1.52). Catalysed by hexosaminidase: Hexa (109686164), Hexb (109696115).
GD3 => GD2. UDP-N-acetyl-D-galactosamine + GD3 <=> UDP + GD2 (R05946, EC 2.4.1.92). Catalysed by (N-Acetylneuraminyl)-galactosylglucosylceramide N-acetylgalactosaminyltransferase: B4galnt1.
GD2 => GD1b. UDP-D-galactose + GD2 <=> UDP + GD1b (R05948, EC 2.4.1.62). Catalysed by ganglioside galactosyltransferase: B3galt4.
GD1b => GT1b. CMP-N-acetylneuraminate + GD1b <=> CMP + GT1b (R05949, EC 2.4.3.2). Catalysed by beta-galactoside alpha-2,3-sialyltransferase (sialyltransferase 4A): St3gal1; beta-galactoside alpha-2,3-sialyltransferase (sialyltransferase 4B): St3gal2.
GT1b => GQ1b. CMP-N-acetylneuraminate + GT1b <=> CMP + GQ1b (R05950, EC 2.4.99.-). Catalysed by alpha-N-acetyl-neuraminate alpha-2,8-sialyltransferase (sialyltransferase 8E): St8sia5.
GT1b => GQ1balpha. CMP-N-acetylneuraminate + GT1b <=> CMP + GQ1balpha (R05951). Catalysed by N-acetylgalactosaminide alpha-2,6-sialyltransferase (sialyltransferase 7F): St6galnac6.
GT3 => GT2. UDP-N-acetyl-D-galactosamine + GT3 <=> UDP + GT2 (R05952, EC 2.4.1.92). Catalysed by (N-Acetylneuraminyl)-galactosylglucosylceramide N-acetylgalactosaminyltransferase: B4galnt1.
GT2 => GT1c. UDP-D-galactose + GT2 <=> UDP + GT1c (R05953, EC 2.4.1.62). Catalysed by ganglioside galactosyltransferase: B3galt4.

[Other genes on the map]
Slc33a1 (109699039): acetyl-coenzyme A transporter 1 [K03372; EC 2.3.1.-]

Name of this pathway: Glycosphingolipid biosynthesis - ganglio series - Castor canadensis (American beaver)
KEGG pathway ccan00604
Class: Metabolism > Glycan biosynthesis and metabolism

[Modules complete in this genome]
Glycosphingolipid biosynthesis, ganglio series, LacCer => GT3 (M00069)
